Taurine and hypotaurine metabolism - Heliomicrobium modesticaldum
KEGG pathway hmo00430
Organism: Heliomicrobium modesticaldum (Prokaryotes > Bacteria > Clostridia > Heliomicrobium)
Genes are placed on KEGG's reference pathway by orthology. The organism may not use every step.
Class: Metabolism > Metabolism of other amino acids

[Phosphate acetyltransferase-acetate kinase pathway, acetyl-CoA => acetate (module M00579, complete in this genome)]
1. Acetyl-CoA <=> Acetyl phosphate. Acetyl-CoA + Orthophosphate <=> CoA + Acetyl phosphate (R00230, EC 2.3.1.8). Catalysed by putative phosphotransacetylase: pduL (HM1_0445).
2. Acetyl phosphate <=> Acetate. ATP + Acetate <=> ADP + Acetyl phosphate (R00315, EC 2.7.2.1). Catalysed by acetate kinase: ackA (HM1_2157).

[Modules complete in this genome]
- Phosphate acetyltransferase-acetate kinase pathway, acetyl-CoA => acetate (M00579)
